Hydrogen sulfide biosynthesis in Actinacidiphila paucisporea

Class: Sulfur metabolism. Proteins placed by automatic annotation (unreviewed entries).

Sub-pathway: sulfite from sulfate
Step 2 of 3: adenylyl-sulfate kinase (EC 2.7.1.25). Genes: cysC (SAMN05216499_11416, A0A1M7LDI9)
  adenosine 5'-phosphosulfate + ATP = 3'-phosphoadenylyl sulfate + ADP + H(+) [RHEA:24152]
